Gut microbiome atlas model msp_1381: Lysine degradation
Organism: Agathobaculum sp. Marseille-P4005 (metagenomic species pangenome msp_1381)
3 reactions.
The model file names no subsystems; reactions are grouped by the subsystem or pathway that their identifiers have in BiGG, VMH, KEGG or MetaCyc, so a group may be only a fragment of its pathway.

1. L-Lysine carboxy-lyase (rxn00322), EC 4.1.1.18
   L-Lysine + H+ → CO2 + Cadaverine  (cytosol)

2. 5,10-Methylenetetrahydrofolate:glycine hydroxymethyltransferase (rxn02351), EC 2.1.2.1, 4.1.2.-
   Glycine + 4-Trimethylammoniobutanal ⇌ 3-Hydroxy-N6,N6,N6-trimethyl-L-lysine  (cytosol)

3. D-Lysine:2-oxocarboxylate aminotransferase (rxn11968), EC 2.6.1.21
   D-Lysine + 2-Oxo acid ⇌ H+ + 2-Oxo-6-aminocaproate + D-Amino acid  (cytosol)